# Protein translocation > mitochondrion > inner mitochondrion membrane TIM translocation system > component Pam16

Organism: Quercus lobata
Source: MapMan bin assignment (PLAZA 5.0)

Genes assigned to this bin (2):
- QL10p046393
- LOC115962546 (Protein Transporter, Pam16)

Identifier: 23.2.3.1
Parent bin: Protein translocation > mitochondrion > inner mitochondrion membrane TIM translocation system
